Organism: Pandoraea oxalativorans. Proteins placed by automatic annotation (unreviewed entries).

Sub-pathway: pyridoxine 5'-phosphate from D-erythrose 4-phosphate
Step 3 of 5: phosphoserine transaminase (EC 2.6.1.52). Genes: serC (MB84_10760, A0A0E3U697)
  O-phospho-L-serine + 2-oxoglutarate = 3-phosphooxypyruvate + L-glutamate [RHEA:14329]
  4-(phosphooxy)-L-threonine + 2-oxoglutarate = (R)-3-hydroxy-2-oxo-4-phosphooxybutanoate + L-glutamate [RHEA:16573]
Step 4 of 5: 4-hydroxythreonine-4-phosphate dehydrogenase (EC 1.1.1.262). Genes: pdxA (MB84_01125, A0A0E3YA91)
  4-(phosphooxy)-L-threonine + NAD(+) = 3-amino-2-oxopropyl phosphate + CO2 + NADH [RHEA:32275]
Step 5 of 5: pyridoxine 5'-phosphate synthase (EC 2.6.99.2). Genes: pdxJ (MB84_00075, A0A0E3Y7X8)
  3-amino-2-oxopropyl phosphate + 1-deoxy-D-xylulose 5-phosphate = pyridoxine 5'-phosphate + phosphate + 2 H2O + H(+) [RHEA:15265]

Pathway: pyridoxine 5'-phosphate biosynthesis (cofactor biosynthesis) in Pandoraea oxalativorans.
